Organism: Mus musculus (translated from human by orthology)
Evidence: text mining, prediction, high-throughput screens or automatic expansion of pathway diagrams; not curated as such by hand

Text-mined or predicted regulation:
- Transcription factors without a cited paper, each regulates transcription of [this gene product]: Mitf [PAZAR, DoRothEA confidence D]

Target: Ccdc24
Identifier: E9PUW8